Solute transport > channels > MIP family
Oryza brachyantha, MapMan bin assignment (PLAZA 5.0)

Identifier: 24.3.1
Parent bin: Solute transport > channels
Child terms with annotated genes: Solute transport > channels > MIP family > Nodulin-26-like intrinsic protein (NIP) (11); Solute transport > channels > MIP family > plasma membrane intrinsic protein (PIP) (13); Solute transport > channels > MIP family > tonoplast intrinsic protein (TIP) (6); Solute transport > channels > MIP family > small basic intrinsic protein (SIP) (2)

Solute transport > channels > MIP family > Nodulin-26-like intrinsic protein (NIP) (11):
- LOC102704393 (aquaporin NIP1-1)
- LOC102706136 (aquaporin NIP1-2-like)
- LOC102717820 (aquaporin NIP3-3-like)
- LOC102718102 (aquaporin NIP3-2)
- LOC102718382 (aquaporin NIP3-3-like)
- LOC102722740 (aquaporin NIP2-1)
- OB01G10940
- OB05G16220
- OB06G17720
- OB10G22730
- OB12G15660

Solute transport > channels > MIP family > plasma membrane intrinsic protein (PIP) (13):
LOC102701969 LOC102702911 LOC102718353 OB0038G10090 OB02G32180 OB02G44620 OB02G44630 OB04G26060 OB04G28510 OB07G19030 OB07G19040 OB07G19060 OB09G24600

Solute transport > channels > MIP family > tonoplast intrinsic protein (TIP) (6):
- LOC102719080 (probable aquaporin TIP2-1)
- LOC102708293 (probable aquaporin TIP1-2)
- LOC102703102 (probable aquaporin TIP1-1)
- LOC102710309 (probable aquaporin TIP2-2)
- OB04G26460
- LOC102702844 (aquaporin TIP2-3)

Solute transport > channels > MIP family > small basic intrinsic protein (SIP) (2):
- OB03G25210
- LOC102716255 (aquaporin SIP1-1)
